Phospholipid metabolism in Sphingorhabdus pulchriflava

Class: Lipid metabolism. Proteins placed by automatic annotation (unreviewed entries).

Member: acyl phosphate:glycerol-3-phosphate acyltransferase (EC 2.3.1.275). Genes: plsY (DXH95_05700, A0A371BH11)
  an acyl phosphate + sn-glycerol 3-phosphate = a 1-acyl-sn-glycero-3-phosphate + phosphate [RHEA:34075]
Member: phosphate acyltransferase (EC 2.3.1.274). Genes: plsX (DXH95_00880, A0A371BEL3)
  a fatty acyl-[ACP] + phosphate = an acyl phosphate + holo-[ACP] [RHEA:42292]
